MapMan bin: Solute transport > carrier-mediated transport > MFS superfamily > anion transporter (Fabaceae-N70)
Species: Sorghum bicolor
Database: MapMan bin assignment (PLAZA 5.0)
Identifier: 24.2.2.16
Parent bin: Solute transport > carrier-mediated transport > MFS superfamily

Genes assigned to this bin (19):
LOC8055494, LOC8056713, LOC8057726, LOC8060216, LOC8060606, LOC8063316, LOC8063634, LOC8064070, LOC8064130, LOC8065251, LOC8070210, LOC8070829, LOC8070967, LOC8071539, LOC8072879, LOC8076194, LOC8081237, LOC8081605, Sobic.005G005200
